TCA cycle in Kluyvera intermedia NCTC12125

Genome GCF_900635475.1 (Gammaproteobacteria); 15 of 16 orthologous groups present.

- GltA, Citrate synthase (COG0372; EC 2.3.3.16): EL028_RS10070 (WP_062775103.1, 427 aa)
  oxaloacetate + acetyl-CoA + H2O = citrate + CoA + H(+)
- AcnA, Aconitase A (COG1048; EC 4.2.1.3): EL028_RS07205 (WP_062774625.1, 891 aa)
  citrate = D-threo-isocitrate
- AcnB, Aconitase B (COG1049; EC 4.2.1.3): EL028_RS13020 (WP_062772014.1, 865 aa)
  citrate = D-threo-isocitrate
- Icd, Isocitrate dehydrogenase (COG0538; EC 1.1.1.42): EL028_RS07835 (WP_062774826.1, 416 aa)
  D-threo-isocitrate + NADP(+) = 2-oxoglutarate + CO2 + NADPH
- LeuB, Isocitrate dehydrogenase (COG0473; EC 1.1.1.42): EL028_RS13245 (WP_062771896.1, 363 aa)
  D-threo-isocitrate + NADP(+) = 2-oxoglutarate + CO2 + NADPH
- SucA, 2-oxoglutarate dehydrogenase complex, dehydrogenase (E1) component (COG0567; EC 1.2.4.2): EL028_RS10045 (WP_062775096.1, 933 aa)
  N(6)-[(R)-lipoyl]-L-lysyl-[protein] + 2-oxoglutarate + H(+) = N(6)-[(R)-S(8)-succinyldihydrolipoyl]-L-lysyl-[protein] + CO2
- SucD, Succinyl-CoA synthetase, alpha subunit (COG0074; EC 6.2.1.5): EL028_RS10030 (WP_062775091.1, 289 aa), EL028_RS15070 (WP_062779058.1, 515 aa)
  succinate + ATP + CoA = succinyl-CoA + ADP + phosphate
- SucC, Succinyl-CoA synthetase, beta subunit (COG0045; EC 6.2.1.5): EL028_RS10035 (WP_062775093.1, 388 aa)
  succinate + ATP + CoA = succinyl-CoA + ADP + phosphate
- SdhA, Succinate dehydrogenase, flavoprotein subunit (COG1053; EC 1.3.5.1): EL028_RS03090 (WP_062778128.1, 934 aa), EL028_RS10055 (WP_062775099.1, 588 aa), EL028_RS14880 (WP_062775999.1, 596 aa)
  a quinone + succinate = fumarate + a quinol
- SdhB/FrdB, Succinate dehydrogenase, Fe-S protein subunit (COG0479; EC 1.3.5.1): EL028_RS10050 (WP_062775098.1, 238 aa), EL028_RS14885 (WP_062775997.1, 244 aa)
  a quinone + succinate = fumarate + a quinol
- TtdA, Fumarate hydratase class I, N-terminal domain (COG1951; EC 4.2.1.2): EL028_RS03075 (WP_062778126.1, 549 aa), EL028_RS06525 (WP_062776934.1, 548 aa)
  (S)-malate = fumarate + H2O
- FumA, Fumarate hydratase class I, C-terminal domain (COG1838; EC 4.2.1.2): EL028_RS03075 (WP_062778126.1, 549 aa), EL028_RS06525 (WP_062776934.1, 548 aa)
  (S)-malate = fumarate + H2O
- FumC, Fumarase hydratase, class II (COG0114; EC 4.2.1.2): EL028_RS06520 (WP_062776855.1, 467 aa)
  (S)-malate = fumarate + H2O
- Mdh, Malate dehydrogenase (COG0039; EC 1.1.1.37): EL028_RS05700 (WP_062773652.1, 314 aa), EL028_RS19825 (WP_062774128.1, 312 aa)
  (S)-malate + NAD(+) = oxaloacetate + NADH + H(+)
- AllD, Malate dehydrogenase (COG2055; EC 1.1.1.37): EL028_RS13925 (WP_062778616.1, 336 aa)
  (S)-malate + NAD(+) = oxaloacetate + NADH + H(+)
Not found in this genome: IcdM (COG2838)
